Wybutosine-tRNA(Phe) biosynthesis in Cyanistes caeruleus

Class: tRNA modification. Proteins placed by automatic annotation (unreviewed entries).

Member: tRNA 4-demethylwyosine synthase (AdoMet-dependent) (EC 4.1.3.44). Genes: TYW1 (A0A8C0U0I5)
  N(1)-methylguanosine(37) in tRNA(Phe) + pyruvate + S-adenosyl-L-methionine = 4-demethylwyosine(37) in tRNA(Phe) + 5'-deoxyadenosine + L-methionine + CO2 + H2O [RHEA:36347]
Member: tRNA(Phe) 7-[(3-amino-3-carboxypropyl)-4-demethylwyosine(37)-N(4)]-methyltransferase (EC 2.1.1.282). Genes: TYW3 (A0A8C0U4K4)
  4-demethyl-7-[(3S)-3-amino-3-carboxypropyl]wyosine(37) in tRNA(Phe) + S-adenosyl-L-methionine = 7-[(3S)-3-amino-3-carboxypropyl]wyosine(37) in tRNA(Phe) + S-adenosyl-L-homocysteine + H(+) [RHEA:36635]
Member: tRNA(Phe) {7-[3-amino-3-(methoxycarbonyl)propyl]wyosine(37)-N}-methoxycarbonyltransferase (EC 2.3.1.231); tRNA(Phe) [7-(3-amino-3-carboxypropyl)wyosine(37)-O]-methyltransferase (EC 2.1.1.290). Genes: LCMT2 (A0A8C0U8T6)
  7-[(3S)-(3-amino-3-methoxycarbonyl)propyl]wyosine(37) in tRNA(Phe) + S-adenosyl-L-methionine + CO2 = wybutosine(37) in tRNA(Phe) + S-adenosyl-L-homocysteine + 2 H(+) [RHEA:37119]
  7-[(3S)-3-amino-3-carboxypropyl]wyosine(37) in tRNA(Phe) + S-adenosyl-L-methionine = 7-[(3S)-(3-amino-3-methoxycarbonyl)propyl]wyosine(37) in tRNA(Phe) + S-adenosyl-L-homocysteine [RHEA:36903]
